EMBL GEMs Alteribacillus bidgolensis P4B CCM 7963 CECT 7998 DSM 25260 IBRC M 10614 KCTC 13821: Transport, Outer Membrane Porin
Organism: Alteribacillus bidgolensis P4B CCM 7963 CECT 7998 DSM 25260 IBRC M 10614 KCTC 13821
69 reactions and 2 genes.
The model file names no subsystems; reactions are grouped by the subsystem or pathway that their identifiers have in BiGG, VMH, KEGG or MetaCyc, so a group may be only a fragment of its pathway.

1. 3 hydroxyphenylacetic acid transport via diffusion extracellular to periplasm
   3 Hydroxyphenylacetic acid [extracellular space] <-> 3 Hydroxyphenylacetic acid [periplasm]
   Genes: WP_091584691.1

2. LalaDgluMdapDala (pentapeptide) transport via diffusion (extracellular to periplasm)
   L-alanine-D-glutamate-meso-2,6-diaminoheptanedioate-D-alanine [extracellular space] <-> L-alanine-D-glutamate-meso-2,6-diaminoheptanedioate-D-alanine [periplasm]

3. Acetoacetate transport via diffusion (extracellular to periplasm)
   Acetoacetate [extracellular space] <-> Acetoacetate [periplasm]

4. Acetate transport via diffusion (extracellular to periplasm)
   Acetate [extracellular space] <-> Acetate [periplasm]
   Genes: WP_091581683.1

5. Agmatine transport via diffusion (extracellular to periplasm)
   Agmatine [extracellular space] <-> Agmatine [periplasm]

6. GlcNAc-anhMurNAc transport via diffusion (extracellular to periplasm)
   N-Acetyl-D-glucosamine(anhydrous)N-Acetylmuramic acid [extracellular space] <-> N-Acetyl-D-glucosamine(anhydrous)N-Acetylmuramic acid [periplasm]

7. L-asparagine transport via diffusion (extracellular to periplasm)
   L-Asparagine [extracellular space] <-> L-Asparagine [periplasm]

8. Butanesulfonate transport via diffusion (extracellular to periplasm)
   Butanesulfonate [extracellular space] <-> Butanesulfonate [periplasm]
   Genes: WP_091581683.1

9. Butyrate transport via diffusion (extracellular to periplasm)
   Butyrate (n-C4:0) [extracellular space] <-> Butyrate (n-C4:0) [periplasm]
   Genes: WP_091581683.1

10. Calcium (Ca+2) transport via diffusion (extracellular to periplasm), EC 3.6.3.8
   Calcium [extracellular space] <-> Calcium [periplasm]
   Genes: WP_091581683.1

11. Cadmium (Cd+2) transport via diffusion (extracellular to periplasm)
   Cadmium [extracellular space] <-> Cadmium [periplasm]
   Genes: WP_091581683.1

12. Choline transport via diffusion (extracellular to periplasm)
   Choline [extracellular space] <-> Choline [periplasm]

13. Cellobiose transport transport via diffusion extracellular to periplasm
   Cellobiose [extracellular space] <-> Cellobiose [periplasm]
   Genes: WP_091584691.1

14. Cellobiose transport via permease
   Cellobiose [periplasm] -> Cellobiose [cytosol]

15. Chloride (Cl-1) transport via diffusion (extracellular to periplasm)
   Chloride [extracellular space] <-> Chloride [periplasm]
   Genes: WP_091581683.1

16. CO2 transport via diffusion (extracellular to periplasm)
   CO2 [extracellular space] <-> CO2 [periplasm]
   Genes: WP_091581683.1

17. Cobalt (Co+2) transport via diffusion (extracellular to periplasm)
   Co2+ [extracellular space] <-> Co2+ [periplasm]
   Genes: WP_091581683.1

18. Copper (Cu+2) transport via diffusion (extracellular to periplasm)
   Cu2+ [extracellular space] <-> Cu2+ [periplasm]
   Genes: WP_091581683.1

19. Copper (Cu+1) transport via diffusion (extracellular to periplasm)
   Cu+ [extracellular space] <-> Cu+ [periplasm]
   Genes: WP_091581683.1

20. D-arabinose transport via diffusion (extracellular to periplasm)
   D Arabinose [extracellular space] <-> D Arabinose [periplasm]
   Genes: WP_091584691.1

21. Decanoate transport via diffusion (extracellular to periplasm)
   Decanoate (n-C10:0) [extracellular space] <-> Decanoate (n-C10:0) [periplasm]

22. Ethanol transport via diffusion (extracellular to periplasm)
   Ethanol [extracellular space] <-> Ethanol [periplasm]
   Genes: WP_091581683.1

23. Iron (II) transport via diffusion (extracellular to periplasm)
   Fe2+ [extracellular space] <-> Fe2+ [periplasm]
   Genes: WP_091581683.1

24. Iron (III) transport via diffusion (extracellular to periplasm)
   Fe3+ [extracellular space] <-> Fe3+ [periplasm]
   Genes: WP_091581683.1

25. Formate transport via diffusion (extracellular to periplasm)
   Formate [extracellular space] <-> Formate [periplasm]
   Genes: WP_091581683.1

26. Glycero-3-phosphoethanolamine transport via diffusion (extracellular to periplasm)
   Sn-Glycero-3-phosphoethanolamine [extracellular space] <-> Sn-Glycero-3-phosphoethanolamine [periplasm]

27. L-galactonate transport via diffusion (extracellular to periplasm)
   L-Galactonate [extracellular space] <-> L-Galactonate [periplasm]

28. Glucose transport via diffusion (extracellular to periplasm)
   D-Glucose [extracellular space] <-> D-Glucose [periplasm]

29. D-glucuronat transport via diffusion (extracellular to periplasm)
   D-Glucuronate [extracellular space] <-> D-Glucuronate [periplasm]
   Genes: WP_091581683.1

30. L-glutamine transport via diffusion (extracellular to periplasm)
   L-Glutamine [extracellular space] <-> L-Glutamine [periplasm]

31. Glycerol transport via diffusion (extracellular to periplasm)
   Glycerol [extracellular space] <-> Glycerol [periplasm]
   Genes: WP_091581683.1

32. Glutathione transport via diffusion (extracellular to periplasm)
   Reduced glutathione [extracellular space] <-> Reduced glutathione [periplasm]

33. H2O transport via diffusion (extracellular to periplasm)
   H2O [extracellular space] <-> H2O [periplasm]
   Genes: WP_091581683.1 (can also be spontaneous)

34. H2s transport via diffusion (extracellular to periplasm)
   Hydrogen sulfide [extracellular space] <-> Hydrogen sulfide [periplasm]

35. Hydrogen transport via diffusion (extracellular to periplasm)
   H2 [extracellular space] <-> H2 [periplasm]
   Genes: WP_091581683.1

36. Proton transport via diffusion (extracellular to periplasm)
   H+ [extracellular space] <-> H+ [periplasm]
   Genes: WP_091581683.1

37. Hypoxanthine transport via diffusion (extracellular to periplasm)
   Hypoxanthine [extracellular space] <-> Hypoxanthine [periplasm]
   Genes: WP_091581683.1

38. L-isoleucine transport via diffusion (extracellular to periplasm)
   L-Isoleucine [extracellular space] <-> L-Isoleucine [periplasm]
   Genes: WP_091581683.1

39. Potassium transport via diffusion (extracellular to periplasm)
   Potassium [extracellular space] <-> Potassium [periplasm]
   Genes: WP_091581683.1

40. L-leucine transport via diffusion (extracellular to periplasm)
   L-Leucine [extracellular space] <-> L-Leucine [periplasm]
   Genes: WP_091581683.1

41. L-lysine transport via diffusion (extracellular to periplasm)
   L-Lysine [extracellular space] <-> L-Lysine [periplasm]
   Genes: WP_091581683.1

42. Melibiose transport via diffusion (extracellular to periplasm)
   Melibiose [extracellular space] <-> Melibiose [periplasm]

43. Methanol transport via diffusion (extracellular to periplasm)
   Methanol [extracellular space] <-> Methanol [periplasm]
   Genes: WP_091581683.1

44. Magnesium (Mg+2) transport via diffusion (extracellular to periplasm)
   Magnesium [extracellular space] <-> Magnesium [periplasm]
   Genes: WP_091581683.1

45. Manganese (Mn+2) transport via diffusion (extracellular to periplasm)
   Mn2+ [extracellular space] <-> Mn2+ [periplasm]
   Genes: WP_091581683.1

46. Molybdate transport via diffusion (extracellular to periplasm)
   Molybdate [extracellular space] <-> Molybdate [periplasm]
   Genes: WP_091581683.1

47. Methanesulfonate transport via diffusion (extracellular to periplasm)
   Methanesulfonate [extracellular space] <-> Methanesulfonate [periplasm]
   Genes: WP_091581683.1

48. Sodium transport via diffusion (extracellular to periplasm)
   Sodium [extracellular space] <-> Sodium [periplasm]
   Genes: WP_091581683.1

49. Ammonia transport via diffusion (extracellular to periplasm)
   Ammonium [extracellular space] <-> Ammonium [periplasm]
   Genes: WP_091581683.1 (can also be spontaneous)

50. Nickel transport via diffusion (extracellular to periplasm)
   Nickel [extracellular space] <-> Nickel [periplasm]
   Genes: WP_091581683.1

51. Nitrite transport via diffusion (extracellular to periplasm)
   Nitrite [extracellular space] <-> Nitrite [periplasm]
   Genes: WP_091581683.1

52. Nitrate transport via diffusion (extracellular to periplasm)
   Nitrate [extracellular space] <-> Nitrate [periplasm]
   Genes: WP_091581683.1

53. Octanoate transport via diffusion (extracellular to periplasm)
   Octanoate (n-C8:0) [extracellular space] <-> Octanoate (n-C8:0) [periplasm]

54. Ornithine transport via diffusion (extracellular to periplasm)
   Ornithine [extracellular space] <-> Ornithine [periplasm]

55. Phosphate transport via diffusion (extracellular to periplasm)
   Phosphate [extracellular space] <-> Phosphate [periplasm]
   Genes: WP_091581683.1

56. Pantothenate transport via diffusion (extracellular to periplasm)
   (R)-Pantothenate [extracellular space] <-> (R)-Pantothenate [periplasm]

57. Propionate transport via diffusion
   Propionate (n-C3:0) [extracellular space] <-> Propionate (n-C3:0) [periplasm]
   Genes: WP_091581683.1

58. L-proline transport via diffusion (extracellular to periplasm)
   L-Proline [extracellular space] <-> L-Proline [periplasm]

59. Pyruvate transport via diffusion (extracellular to periplasm)
   Pyruvate [extracellular space] <-> Pyruvate [periplasm]
   Genes: WP_091581683.1

60. Raffinose transport transport via diffusion extracellular to periplasm
   Raffinose [extracellular space] <-> Raffinose [periplasm]
   Genes: WP_091584691.1

61. Salicin transport transport via diffusion extracellular to periplasm
   Salicin [extracellular space] <-> Salicin [periplasm]
   Genes: WP_091584691.1

62. Sulfite transport via diffusion (extracellular to periplasm)
   Sulfite [extracellular space] <-> Sulfite [periplasm]
   Genes: WP_091581683.1

63. Sulfate transport via diffusion (extracellular to periplasm)
   Sulfate [extracellular space] <-> Sulfate [periplasm]
   Genes: WP_091581683.1

64. Taurine transport via diffusion (extracellular to periplasm)
   Taurine [extracellular space] <-> Taurine [periplasm]
   Genes: WP_091581683.1

65. Thiosulfate transport via diffusion (extracellular to periplasm)
   Thiosulfate [extracellular space] <-> Thiosulfate [periplasm]
   Genes: WP_091581683.1

66. L-valine transport via diffusion (extracellular to periplasm)
   L-Valine [extracellular space] <-> L-Valine [periplasm]
   Genes: WP_091581683.1

67. D-xylose transport via diffusion (extracellular to periplasm)
   D-Xylose [extracellular space] <-> D-Xylose [periplasm]

68. L-xylulose transport via diffusion (extracellular to periplasm)
   L-Xylulose [extracellular space] <-> L-Xylulose [periplasm]

69. Zinc (Zn+2) transport via diffusion (extracellular to periplasm)
   Zinc [extracellular space] <-> Zinc [periplasm]
   Genes: WP_091581683.1

Genes: WP_091584691.1, WP_091581683.1